Lipid metabolism > galactolipid and sulfolipid biosynthesis > plastidial UDP-glucose pyrophosphorylase
Eragrostis curvula, MapMan bin assignment (PLAZA 5.0)

Identifier: 5.3.5
Parent bin: Lipid metabolism > galactolipid and sulfolipid biosynthesis

Genes assigned to this bin (2):
- EJB05_35930
- EJB05_35983
